Taurine biosynthesis in Owenia fusiformis

Class: Organosulfur biosynthesis. Proteins placed by automatic annotation (unreviewed entries).

Sub-pathway: hypotaurine from L-cysteine
Step 1 of 2: cysteine dioxygenase (EC 1.13.11.20). Genes: OFUS_LOCUS15000 (A0A8J1TRW7)
  L-cysteine + O2 = 3-sulfino-L-alanine + H(+) [RHEA:20441]
